A KEGG organism pathway
Organism: Gloeocapsa sp. PCC 7428 (Prokaryotes > Bacteria > Cyanobacteriota > Gloeocapsa)
Genes are placed on KEGG's reference pathway by orthology. The organism may not use every step.

Reaction sequence 1
Step 1: alpha-D-Glucose => alpha-D-Glucose 6-phosphate. ATP + alpha-D-Glucose <=> ADP + alpha-D-Glucose 6-phosphate (R01786, EC 2.7.1.2). Catalysed by glucokinase: Glo7428_4123; glucokinase: Glo7428_0808.
Step 2: alpha-D-Glucose 6-phosphate <=> D-Fructose 6-phosphate (R13199, EC 5.3.1.9). Catalysed by glucose-6-phosphate isomerase: Glo7428_4267.
Step 3: D-Fructose 6-phosphate => D-Fructose 1,6-bisphosphate. ATP + D-Fructose 6-phosphate <=> ADP + D-Fructose 1,6-bisphosphate (R00756, EC 2.7.1.11). Catalysed by ATP-dependent phosphofructokinase / diphosphate-dependent phosphofructokinase: Glo7428_0421, Glo7428_4039.
Step 4: D-Fructose 1,6-bisphosphate <=> Glycerone phosphate + D-Glyceraldehyde 3-phosphate (R01068, EC 4.1.2.13). Catalysed by fructose-bisphosphate aldolase, class I: Glo7428_4904; fructose-bisphosphate aldolase, class II: Glo7428_1625; fructose-bisphosphate aldolase, class I: Glo7428_2157.
Step 5: Glycerone phosphate <=> D-Glyceraldehyde 3-phosphate. D-Glyceraldehyde 3-phosphate <=> Glycerone phosphate (R01015, EC 5.3.1.1). Catalysed by triosephosphate isomerase (TIM): Glo7428_2243.
Step 6: D-Glyceraldehyde 3-phosphate <=> 3-Phospho-D-glyceroyl phosphate. D-Glyceraldehyde 3-phosphate + Orthophosphate + NAD+ <=> 3-Phospho-D-glyceroyl phosphate + NADH + H+ (R01061, EC 1.2.1.12, 1.2.1.59). Catalysed by glyceraldehyde 3-phosphate dehydrogenase (phosphorylating): Glo7428_0386; glyceraldehyde-3-phosphate dehydrogenase (NAD(P)+) (phosphorylating): Glo7428_3592. Alternatively: D-Glyceraldehyde 3-phosphate + Orthophosphate + NADP+ <=> 3-Phospho-D-glyceroyl phosphate + NADPH + H+ (R01063, EC 1.2.1.59). Catalysed by glyceraldehyde-3-phosphate dehydrogenase (NAD(P)+) (phosphorylating): Glo7428_3592.
Step 7: 3-Phospho-D-glyceroyl phosphate <=> 3-Phospho-D-glycerate. ATP + 3-Phospho-D-glycerate <=> ADP + 3-Phospho-D-glyceroyl phosphate (R01512, EC 2.7.2.3). Catalysed by phosphoglycerate kinase: Glo7428_4554.
Step 8: 3-Phospho-D-glycerate <=> 2-Phospho-D-glycerate. 2-Phospho-D-glycerate <=> 3-Phospho-D-glycerate (R01518, EC 5.4.2.12). Catalysed by 2,3-bisphosphoglycerate-independent phosphoglycerate mutase: Glo7428_0953.
Step 9: 2-Phospho-D-glycerate <=> Phosphoenolpyruvate. 2-Phospho-D-glycerate <=> Phosphoenolpyruvate + H2O (R00658, EC 4.2.1.11). Catalysed by enolase 1/2/3: Glo7428_2873.
Step 10: Phosphoenolpyruvate => Pyruvate. ATP + Pyruvate <=> ADP + Phosphoenolpyruvate (R00200, EC 2.7.1.40). Catalysed by pyruvate kinase: Glo7428_0560.

Reaction sequence 2
Step 1: Pyruvate + Thiamin diphosphate => 2-(alpha-Hydroxyethyl)thiamine diphosphate. Pyruvate + Thiamin diphosphate <=> 2-(alpha-Hydroxyethyl)thiamine diphosphate + CO2 (R00014, EC 1.2.4.1). Catalysed by pyruvate dehydrogenase E1 component subunit alpha: Glo7428_1627; pyruvate dehydrogenase E1 component subunit beta: Glo7428_2329.
Step 2: 2-(alpha-Hydroxyethyl)thiamine diphosphate + Enzyme N6-(lipoyl)lysine <=> [Dihydrolipoyllysine-residue acetyltransferase] S-acetyldihydrolipoyllysine + Thiamin diphosphate (R03270, EC 1.2.4.1). Catalysed by pyruvate dehydrogenase E1 component subunit alpha: Glo7428_1627; pyruvate dehydrogenase E1 component subunit beta: Glo7428_2329.
Step 3: [Dihydrolipoyllysine-residue acetyltransferase] S-acetyldihydrolipoyllysine <=> Acetyl-CoA + Enzyme N6-(dihydrolipoyl)lysine. Acetyl-CoA + Enzyme N6-(dihydrolipoyl)lysine <=> CoA + [Dihydrolipoyllysine-residue acetyltransferase] S-acetyldihydrolipoyllysine (R02569, EC 2.3.1.12). Catalysed by pyruvate dehydrogenase E2 component (dihydrolipoyllysine-residue acetyltransferase): Glo7428_3260.
- Alternative to steps 1-3: Pyruvate => Acetyl-CoA. Pyruvate + CoA + NAD+ <=> Acetyl-CoA + CO2 + NADH + H+ (R00209, EC 1.2.1.104). Catalysed by pyruvate dehydrogenase E1 component subunit alpha: Glo7428_1627; pyruvate dehydrogenase E1 component subunit beta: Glo7428_2329; dihydrolipoyl dehydrogenase: Glo7428_3189; pyruvate dehydrogenase E2 component (dihydrolipoyllysine-residue acetyltransferase): Glo7428_3260.
Step 4: Enzyme N6-(dihydrolipoyl)lysine <=> Enzyme N6-(lipoyl)lysine. Enzyme N6-(dihydrolipoyl)lysine + NAD+ <=> Enzyme N6-(lipoyl)lysine + NADH + H+ (R07618, EC 1.8.1.4). Catalysed by dihydrolipoyl dehydrogenase: Glo7428_3189.

Further reactions
- D-Fructose 1,6-bisphosphate => D-Fructose 6-phosphate. D-Fructose 1,6-bisphosphate + H2O <=> D-Fructose 6-phosphate + Orthophosphate (R00762, EC 3.1.3.11). Catalysed by fructose-1,6-bisphosphatase I: Glo7428_1633; fructose-1,6-bisphosphatase II / sedoheptulose-1,7-bisphosphatase: Glo7428_3245.
- beta-D-Glucose => beta-D-Glucose 6-phosphate. ATP + beta-D-Glucose <=> ADP + beta-D-Glucose 6-phosphate (R01600, EC 2.7.1.2). Catalysed by glucokinase: Glo7428_4123; glucokinase: Glo7428_0808.
- alpha-D-Glucose 6-phosphate <=> beta-D-Glucose 6-phosphate (R02739, EC 5.3.1.9). Catalysed by glucose-6-phosphate isomerase: Glo7428_4267.
- alpha-D-Glucose 6-phosphate <=> beta-D-Fructose 6-phosphate (R02740, EC 5.3.1.9). Catalysed by glucose-6-phosphate isomerase: Glo7428_4267.
- D-Fructose 6-phosphate <=> D-Fructose 1,6-bisphosphate. Diphosphate + D-Fructose 6-phosphate <=> Orthophosphate + D-Fructose 1,6-bisphosphate (R00764, EC 2.7.1.90). Catalysed by ATP-dependent phosphofructokinase / diphosphate-dependent phosphofructokinase: Glo7428_0421, Glo7428_4039.
- Pyruvate <=> Phosphoenolpyruvate. ATP + Pyruvate + H2O <=> AMP + Phosphoenolpyruvate + Orthophosphate (R00199, EC 2.7.9.2). Catalysed by pyruvate, water dikinase: Glo7428_0224, Glo7428_0387, Glo7428_2421, Glo7428_4682.
- Acetaldehyde <=> Acetate. Acetaldehyde + NAD+ + H2O <=> Acetate + NADH + H+ (R00710, EC 1.2.1.3). Catalysed by aldehyde dehydrogenase (NAD+): Glo7428_0458.
- (S)-Lactate <=> Pyruvate. (S)-Lactate + NAD+ <=> Pyruvate + NADH + H+ (R00703, EC 1.1.1.27). Catalysed by L-lactate dehydrogenase: Glo7428_4857.
- Ethanol <=> Acetaldehyde. Ethanol + NAD+ <=> Acetaldehyde + NADH + H+ (R00754, EC 1.1.1.1). Catalysed by S-(hydroxymethyl)glutathione dehydrogenase / alcohol dehydrogenase: Glo7428_2044; alcohol dehydrogenase, propanol-preferring: Glo7428_2153.

Other genes on the map
- Glo7428_0375: acetyl-coenzyme

This pathway is Glycolysis / Gluconeogenesis - Gloeocapsa sp. PCC 7428.
KEGG pathway glp00010
Class: Metabolism > Carbohydrate metabolism

Modules complete in this genome
- Glycolysis, core module involving three-carbon compounds (M00002)
- Glycolysis (Embden-Meyerhof pathway), glucose => pyruvate (M00001)
- Pyruvate oxidation, pyruvate => acetyl-CoA (M00307)
